Protein biosynthesis > ribosome biogenesis > small ribosomal subunit (SSU) > SSU proteome > component uS5
Glycine max, MapMan bin assignment (MapMan store resource 533)

Identifier: 17.1.3.1.6
Parent bin: Protein biosynthesis > ribosome biogenesis > small ribosomal subunit (SSU) > SSU proteome

Genes assigned to this bin (5):
LOC100784649, LOC100797105, LOC100809096, LOC100810363, LOC100820352
